Pathway: Base excision repair - Scylla paramamosain (green mud crab)
KEGG pathway sprm03410
Organism: Scylla paramamosain (green mud crab) (Eukaryotes > Animals > other Arthropods > Crustaceans)
The steps and any description are KEGG's general ones. This genome's genes are matched to them by orthology.
Only part of this genome's gene assignments is listed here.
Class: Genetic Information Processing > Replication and repair

[Genes]
DNApol-epsilon255 (135089086): DNA polymerase epsilon subunit 1 [K02324; EC 2.7.7.7]
DNApol-epsilon58 (135115493): DNA polymerase epsilon subunit 2 [K02325; EC 2.7.7.7]
Chrac-14 (135102391): DNA polymerase epsilon subunit 3 [K02326; EC 2.7.7.7]
PolD1 (135105179): DNA polymerase delta subunit 1 [K02327; EC 2.7.7.7]
PolD2 (135091709): DNA polymerase delta subunit 2 [K02328]
135115867: DNA polymerase beta [K02330; EC 2.7.7.7, 4.2.99.-]
tam (135101378): DNA polymerase gamma 1 [K02332; EC 2.7.7.7]
PolE4 (135112309): DNA polymerase epsilon subunit 4 [K03506; EC 2.7.7.7]
135104091: DNA polymerase lambda [K03512; EC 2.7.7.7, 4.2.99.-]
135091034: A/G-specific adenine glycosylase [K03575; EC 3.2.2.31]
135103488: uracil-DNA glycosylase [K03648; EC 3.2.2.27]
135092676: DNA-3-methyladenine glycosylase [K03652; EC 3.2.2.21]
Ogg1 (135101499): N-glycosylase/DNA lyase [K03660; EC 3.2.2.-, 4.2.99.18]
Fen1 (135094002): flap endonuclease-1 [K04799; EC 3.1.-.-]
PCNA (135105621): proliferating cell nuclear antigen [K04802]
Parg (135090488): poly(ADP-ribose) glycohydrolase [K07759; EC 3.2.1.143]
PNKP (135111567): bifunctional polynucleotide phosphatase/kinase [K08073; EC 3.1.3.32, 2.7.1.78]
135091708: endonuclease VIII-like 1 [K10567; EC 3.2.2.-, 4.2.99.18]
135110418: endonuclease VIII-like 3 [K10569; EC 3.2.2.-, 4.2.99.18]
DNAlig1 (135091412): DNA ligase 1 [K10747; EC 6.5.1.1, 6.5.1.6, 6.5.1.7]
Gnf1 (135104353): replication factor C subunit 1 [K10754]
135107136: AP endonuclease 1 [K10771; EC 3.1.11.2]
Nthl1 (135110244): endonuclease III [K10773; EC 3.2.2.-, 4.2.99.18]
DNAlig3 (135092674): DNA ligase 3 [K10776; EC 6.5.1.1]
135104008: protein mono-ADP-ribosyltransferase 3/4 [K10798; EC 2.4.2.-]
Smug (135092882): single-strand selective monofunctional uracil DNA glycosylase [K10800; EC 3.2.2.-]
135100840: methyl-CpG-binding domain protein 4 [K10801; EC 3.2.2.-]
XRCC1 (135111037): DNA-repair protein XRCC1 [K10803]
gkt (135097782): tyrosyl-DNA phosphodiesterase 1 [K10862; EC 3.1.4.-]
Aptx (135091782): aprataxin [K10863; EC 3.6.1.70, 3.6.1.71, 3.6.1.72]
135103794: poly(ADP-ribose) glycohydrolase ARH3 [K11687; EC 3.2.1.143]
135103661: thymine-DNA glycosylase [K20813; EC 3.2.2.29]
Parp1 (135090193): poly [ADP-ribose] polymerase 1 [K24070; EC 2.4.2.30]
135115015: poly [ADP-ribose] polymerase 2 [K28005; EC 2.4.2.30]
